Butanoate metabolism in Desulfosporosinus acidiphilus SJ4

Class: Lipid metabolism. Proteins placed by automatic annotation (unreviewed entries).

Member. Genes: Desaci_1217 (I4D375), Desaci_2153 (I4D5P4)
  butanoate + acetyl-CoA = butanoyl-CoA + acetate [RHEA:30071]
Other members. Genes: Desaci_0698 (I4D1T5), Desaci_2928 (I4D7R5), Desaci_3614 (I4D9M1)
